Organism: Oryza sativa ssp. indica
Source: MapMan bin assignment (PLAZA 5.0)

NADPH:cytochrome reductase (3):
OsR498G0409404300.01, OsR498G0815523900.01, OsR498G0917945200.01

MapMan bin: Cell wall organisation > lignin > monolignol biosynthesis > Cyt-P450 hydroxylase electron supply
Identifier: 21.6.1.10
Parent bin: Cell wall organisation > lignin > monolignol biosynthesis
Child terms with annotated genes: Cell wall organisation > lignin > monolignol biosynthesis > Cyt-P450 hydroxylase electron supply > NADPH:cytochrome P450 reductase (CPR) (3)
